Cell cycle organisation > organellar DNA replication > genome stability maintenance
Aegilops tauschii, MapMan bin assignment (PLAZA 5.0)

Identifier: 13.5.8
Parent bin: Cell cycle organisation > organellar DNA replication
Child terms with annotated genes: Cell cycle organisation > organellar DNA replication > genome stability maintenance > recombinase (RecA) (4); Cell cycle organisation > organellar DNA replication > genome stability maintenance > DNA translocase (RecG) (1); Cell cycle organisation > organellar DNA replication > genome stability maintenance > RecA-activity modulator (RecX) (1); Cell cycle organisation > organellar DNA replication > genome stability maintenance > RecA-activity effector (RadA) (1); Cell cycle organisation > organellar DNA replication > genome stability maintenance > regulatory factor (MSH1) (1)

Cell cycle organisation > organellar DNA replication > genome stability maintenance > recombinase (RecA) (4):
AET3Gv20878500, AET3Gv21104500, AET3Gv21105400, AET5Gv20879900

Cell cycle organisation > organellar DNA replication > genome stability maintenance > DNA translocase (RecG) (1):
AET6Gv20698800

Cell cycle organisation > organellar DNA replication > genome stability maintenance > RecA-activity modulator (RecX) (1):
AET2Gv21183100

Cell cycle organisation > organellar DNA replication > genome stability maintenance > RecA-activity effector (RadA) (1):
- AET7Gv20269300

Cell cycle organisation > organellar DNA replication > genome stability maintenance > regulatory factor (MSH1) (1):
AET2Gv20812400
